A KEGG organism pathway
Organism: Methylophaga nitratireducenticrescens (Prokaryotes > Bacteria > other Gammaproteobacteria > Methylophaga)
Derived from the reference map by orthology, which does not show that the pathway is active here.

## Reaction sequence 1
(1) L-Glutamate => gamma-L-Glutamyl-L-cysteine. ATP + L-Glutamate + L-Cysteine <=> ADP + Orthophosphate + gamma-L-Glutamyl-L-cysteine (R00894, EC 6.3.2.2). Catalysed by glutamate---cysteine ligase: gshA (Q7A_34).
(2) gamma-L-Glutamyl-L-cysteine => Glutathione. ATP + gamma-L-Glutamyl-L-cysteine + Glycine <=> ADP + Orthophosphate + Glutathione (R00497, EC 6.3.2.3). Catalysed by glutathione synthase: Q7A_606.

## Further reactions
5-Oxoproline => L-Glutamate. ATP + 5-Oxoproline + 2 H2O <=> ADP + Orthophosphate + L-Glutamate (R00251, EC 3.5.2.9). Catalysed by 5-oxoprolinase (ATP-hydrolysing) subunit A: Q7A_2737.
NADPH + Glutathione disulfide => NADP+ + Glutathione. 2 Glutathione + NADP+ <=> Glutathione disulfide + NADPH + H+ (R00115, EC 1.8.1.7). Catalysed by glutathione reductase (NADPH): Q7A_404.
Glutathione => Glutathione disulfide. Hydrogen peroxide + 2 Glutathione <=> Glutathione disulfide + 2 H2O (R00274, EC 1.11.1.9). Catalysed by glutathione peroxidase: Q7A_2122.
Glutathione => Cys-Gly + L-Glutamate. Glutathione + H2O <=> Cys-Gly + L-Glutamate (R00494, EC 3.4.19.13). Catalysed by gamma-glutamyltranspeptidase / glutathione hydrolase: ggt (Q7A_1232).
Cys-Gly => Glycine + L-Cysteine. Cys-Gly + H2O <=> L-Cysteine + Glycine (R00899, EC 3.4.11.1, 3.4.11.2). Catalysed by leucyl aminopeptidase: Q7A_2222; aminopeptidase N: Q7A_1611.
Glutathione + L-Amino acid => (5-L-Glutamyl)-L-amino acid + Cys-Gly. Glutathione + L-Amino acid <=> Cys-Gly + (5-L-Glutamyl)-L-amino acid (R01262, EC 2.3.2.2). Catalysed by gamma-glutamyltranspeptidase / glutathione hydrolase: ggt.
RX + Glutathione => R-S-Glutathione. RX + Glutathione <=> Halide + R-S-Glutathione (R03522, EC 2.5.1.18). Catalysed by glutathione S-transferase: Q7A_3021.
R-S-Glutathione => R-S-Cysteinylglycine + L-Glutamate. R-S-Glutathione + H2O <=> R-S-Cysteinylglycine + L-Glutamate (R03916, EC 2.3.2.2). Catalysed by gamma-glutamyltranspeptidase / glutathione hydrolase: ggt.
R-S-Cysteinylglycine => S-Substituted L-cysteine + Glycine. R-S-Cysteinylglycine + H2O <=> S-Substituted L-cysteine + Glycine (R04951, EC 3.4.11.1, 3.4.11.2). Catalysed by leucyl aminopeptidase: Q7A_2222; aminopeptidase N: Q7A_1611.
Glutathione => Glutathione disulfide. 2 Glutathione + ROOH <=> Glutathione disulfide + H2O + ROH (R12578, EC 1.11.1.27). Catalysed by glutaredoxin/glutathione-dependent peroxiredoxin: Q7A_2651.
NADP+ => NADPH. Isocitrate + NADP+ <=> 2-Oxoglutarate + CO2 + NADPH + H+ (R00267, EC 1.1.1.42). Catalysed by isocitrate dehydrogenase: Q7A_266.
NADP+ => NADPH. 6-Phospho-D-gluconate + NADP+ <=> D-Ribulose 5-phosphate + CO2 + NADPH + H+ (R01528, EC 1.1.1.44). Catalysed by 6-phosphogluconate dehydrogenase: Q7A_767.
NADP+ => NADPH. beta-D-Glucose 6-phosphate + NADP+ <=> D-Glucono-1,5-lactone 6-phosphate + NADPH + H+ (R02736, EC 1.1.1.363, 1.1.1.49). Catalysed by glucose-6-phosphate 1-dehydrogenase: Q7A_2931.
Putrescine => Spermidine. S-Adenosylmethioninamine + Putrescine <=> 5'-Methylthioadenosine + Spermidine (R01920, EC 2.5.1.16). Catalysed by spermidine synthase: Q7A_1679.
Cadaverine => Aminopropylcadaverine. S-Adenosylmethioninamine + Cadaverine <=> 5'-Methylthioadenosine + Aminopropylcadaverine (R08359, EC 2.5.1.16). Catalysed by spermidine synthase: Q7A_1679.

Name of this pathway: Glutathione metabolism - Methylophaga nitratireducenticrescens
KEGG pathway mej00480
Class: Metabolism > Metabolism of other amino acids

## Modules complete in this genome
Glutathione biosynthesis, glutamate => glutathione (M00118)
